# Nucleotide excision repair - Candidatus Chazhemtobacterium aquaticus
KEGG pathway caqa03420
Organism: Candidatus Chazhemtobacterium aquaticus (Prokaryotes > Bacteria > Bacteria incertae sedis > Chazhemtobacterium)
Derived from the reference map by orthology, which does not show that the pathway is active here.
Only part of this genome's gene assignments is listed here.
Class: Genetic Information Processing > Replication and repair

Nucleotide excision repair (NER) is a mechanism to recognize and repair bulky DNA damage caused by compounds, environmental carcinogens, and exposure to UV-light. In humans hereditary defects in the NER pathway are linked to at least three diseases: xeroderma pigmentosum (XP), Cockayne syndrome (CS), and trichothiodystrophy (TTD). The repair of damaged DNA involves at least 30 polypeptides within two different sub-pathways of NER known as transcription-coupled repair (TCR-NER) and global genome repair (GGR-NER). TCR refers to the expedited repair of lesions located in the actively transcribed strand of genes by RNA polymerase II (RNAP II). In GGR-NER the first step of damage recognition involves XPC-hHR23B complex together with XPE complex (in prokaryotes, uvrAB complex). The following steps of GGR-NER and TCR-NER are similar.

Genes
  MICH65_0259: ATP-dependent DNA helicase UvrD/PcrA [K03657; EC 5.6.2.4]
